Organism: Anaerobacillus isosaccharinicus. Proteins placed by automatic annotation (unreviewed entries).

Sub-pathway: (S)-tetrahydrodipicolinate from L-aspartate
Step 1 of 4: aspartate kinase (EC 2.7.2.4). Genes: dapG (AWH56_017610, A0A1S2M979), AWH56_014580 (A0A1S2ME07), AWH56_025770 (A0A1S2MEX4)
  L-aspartate + ATP = 4-phospho-L-aspartate + ADP [RHEA:23776]
Step 2 of 4: aspartate-semialdehyde dehydrogenase (EC 1.2.1.11). Genes: asd (AWH56_017605, A0A1S2M8L6)
  L-aspartate 4-semialdehyde + phosphate + NADP(+) = 4-phospho-L-aspartate + NADPH + H(+) [RHEA:24284]
Step 3 of 4: 4-hydroxy-tetrahydrodipicolinate synthase (EC 4.3.3.7). Genes: dapA (AWH56_019825, A0A1S2KXE4)
  L-aspartate 4-semialdehyde + pyruvate = (2S,4S)-4-hydroxy-2,3,4,5-tetrahydrodipicolinate + H2O + H(+) [RHEA:34171]

Sub-pathway: DL-2,6-diaminopimelate from (S)-tetrahydrodipicolinate
Step 1 of 1: diaminopimelate dehydrogenase (EC 1.4.1.16). Genes: AWH56_003710 (A0A1S2L811)
  meso-2,6-diaminopimelate + NADP(+) + H2O = (S)-2-amino-6-oxoheptanedioate + NH4(+) + NADPH + H(+) [RHEA:13561]

Sub-pathway: LL-2,6-diaminopimelate from (S)-tetrahydrodipicolinate (acetylase route)
Step 1 of 3: tetrahydrodipicolinate N-acetyltransferase (EC 2.3.1.89). Genes: dapD (AWH56_016360, A0A1S2M3Y8)
  (S)-2,3,4,5-tetrahydrodipicolinate + acetyl-CoA + H2O = L-2-acetamido-6-oxoheptanedioate + CoA [RHEA:13085]
Step 3 of 3: N-acetyldiaminopimelate deacetylase (EC 3.5.1.47). Genes: AWH56_016365 (A0A1S2M1M4)
  N-acetyl-(2S,6S)-2,6-diaminopimelate + H2O = (2S,6S)-2,6-diaminopimelate + acetate [RHEA:20405]

Sub-pathway: DL-2,6-diaminopimelate from LL-2,6-diaminopimelate
Step 1 of 1: diaminopimelate epimerase (EC 5.1.1.7). Genes: dapF (AWH56_011000, A0A7S7RDZ1)
  (2S,6S)-2,6-diaminopimelate = meso-2,6-diaminopimelate [RHEA:15393]

Sub-pathway: L-lysine from DL-2,6-diaminopimelate
Step 1 of 1: diaminopimelate decarboxylase (EC 4.1.1.20). Genes: lysA (AWH56_025410, A0A1S2M3I9)
  meso-2,6-diaminopimelate + H(+) = L-lysine + CO2 [RHEA:15101]

Not placed at a step:
Other members. Genes: dapA (AWH56_017615, A0A7S7LD06), dapB (AWH56_024755, A0A7S7LD09)

Pathway: L-lysine biosynthesis via DAP pathway (amino-acid biosynthesis) in Anaerobacillus isosaccharinicus.
